Glutathione metabolism in Streptomyces uncialis

Class: Sulfur metabolism. Proteins placed by automatic annotation (unreviewed entries).

Member: glutathione gamma-glutamate hydrolase (EC 3.4.19.13); gamma-glutamyltransferase (EC 2.3.2.2). Genes: AB852_19515 (A0A1Q4V714)
  glutathione + H2O = L-cysteinylglycine + L-glutamate [RHEA:28807]
  an N-terminal (5-L-glutamyl)-[peptide] + an alpha-amino acid = 5-L-glutamyl amino acid + an N-terminal L-alpha-aminoacyl-[peptide] [RHEA:23904]
  an S-substituted glutathione + H2O = an S-substituted L-cysteinylglycine + L-glutamate [RHEA:59468]
